Alanine, aspartate and glutamate metabolism in Aliivibrio sp.
Subsystem of Aliivibrio_sp__A10_bc56__testmultiplegenomes_RAST_fbamodel_SEED_model (TheMEMOLab/SalmonMicrobialGenomeAtlas_SMGA), a genome-scale metabolic model of Aliivibrio sp.. It holds 20 reactions and 28 genes.
The model file names no subsystems; reactions are grouped by the subsystem or pathway that their identifiers have in BiGG, VMH, KEGG or MetaCyc, so a group may be only a fragment of its pathway.

reaction | equation | compartment | EC | gene rule | PMID
L-Alanine:glyoxylate aminotransferase | L-Alanine + Glyoxalate <-> Pyruvate + Glycine | cytosol_0 | 2.6.1.44 | Aliivibrio_sp._A10_bc56__testmultiplegenomes.RAST.CDS.718 | -
L-Alanine:2-oxoglutarate aminotransferase | 2-Oxoglutarate + L-Alanine <-> Pyruvate + L-Glutamate | cytosol_0 | 2.6.1.2 | Aliivibrio_sp._A10_bc56__testmultiplegenomes.RAST.CDS.165 | -
L-Alanine:NAD+ oxidoreductase (deaminating) | H2O + NAD + L-Alanine <-> NADH + NH3 + Pyruvate + H+ | cytosol_0 | 1.4.1.1 | Aliivibrio_sp._A10_bc56__testmultiplegenomes.RAST.CDS.1989 | -
L glutamine D fructose 6 phosphate isomerase deaminating | L-Glutamine + D-fructose-6-phosphate <-> L-Glutamate + D-Glucosamine phosphate | cytosol_0 | 2.6.1.16 | Aliivibrio_sp._A10_bc56__testmultiplegenomes.RAST.CDS.862 | -
L-Glutamate:NAD+ oxidoreductase (deaminating) | H2O + NAD + L-Glutamate <-> NADH + NH3 + 2-Oxoglutarate + H+ | cytosol_0 | 1.4.1.2, 1.4.1.3, 1.4.1.4 | Aliivibrio_sp._A10_bc56__testmultiplegenomes.RAST.CDS.2421 | -
L-Glutamate:NADP+ oxidoreductase (deaminating) | H2O + NADP + L-Glutamate <-> NADPH + NH3 + 2-Oxoglutarate + H+ | cytosol_0 | 1.4.1.3, 1.4.1.4 | (Aliivibrio_sp._A10_bc56__testmultiplegenomes.RAST.CDS.24 or Aliivibrio_sp._A10_bc56__testmultiplegenomes.RAST.CDS.593 or Aliivibrio_sp._A10_bc56__testmultiplegenomes.RAST.CDS.2251) or Aliivibrio_sp._A10_bc56__testmultiplegenomes.RAST.CDS.594 | -
L-Aspartate:2-oxoglutarate aminotransferase | 2-Oxoglutarate + L-Aspartate <-> L-Glutamate + Oxaloacetate | cytosol_0 | 2.6.1.1 | Aliivibrio_sp._A10_bc56__testmultiplegenomes.RAST.CDS.2928 or (Aliivibrio_sp._A10_bc56__testmultiplegenomes.RAST.CDS.2649 or Aliivibrio_sp._A10_bc56__testmultiplegenomes.RAST.CDS.3768) | -
L-Glutamate:ammonia ligase (ADP-forming) | ATP + NH3 + L-Glutamate -> ADP + Phosphate + L-Glutamine + H+ | cytosol_0 | 6.3.1.2 | Aliivibrio_sp._A10_bc56__testmultiplegenomes.RAST.CDS.1162 | -
L-aspartate:L-glutamine amido-ligase (AMP-forming) | H2O + ATP + L-Aspartate + L-Glutamine -> PPi + AMP + L-Glutamate + 2 H+ + L-Asparagine | cytosol_0 | 6.3.5.4 | Aliivibrio_sp._A10_bc56__testmultiplegenomes.RAST.CDS.1881 | -
L glutamate 1 carboxy lyase 4 aminobutanoate forming | L-Glutamate + H+ -> CO2 + GABA | cytosol_0 | 4.1.1.15 | Aliivibrio_sp._A10_bc56__testmultiplegenomes.RAST.CDS.2158 or Aliivibrio_sp._A10_bc56__testmultiplegenomes.RAST.CDS.1978 | -
L-Glutamate:NADP+ oxidoreductase (transaminating) | NADP + 2 L-Glutamate <-> NADPH + 2-Oxoglutarate + L-Glutamine + H+ | cytosol_0 | 1.4.1.13 | Aliivibrio_sp._A10_bc56__testmultiplegenomes.RAST.CDS.594 and (Aliivibrio_sp._A10_bc56__testmultiplegenomes.RAST.CDS.2251 or Aliivibrio_sp._A10_bc56__testmultiplegenomes.RAST.CDS.593 or Aliivibrio_sp._A10_bc56__testmultiplegenomes.RAST.CDS.24) | -
L-Glutamine amidohydrolase | H2O + L-Glutamine -> NH3 + L-Glutamate | cytosol_0 | 3.5.1.2, 3.5.1.38, 6.3.5.4 | Aliivibrio_sp._A10_bc56__testmultiplegenomes.RAST.CDS.632 or Aliivibrio_sp._A10_bc56__testmultiplegenomes.RAST.CDS.1536 or Aliivibrio_sp._A10_bc56__testmultiplegenomes.RAST.CDS.1535 | -
S 1 pyrroline 5 carboxylate NADP plus oxidoreductase | 2 H2O + NADP + 1-Pyrroline-5-carboxylate <-> NADPH + L-Glutamate + H+ | cytosol_0 | 1.5.1.12 | Aliivibrio_sp._A10_bc56__testmultiplegenomes.RAST.CDS.2978 | -
L-Asparagine amidohydrolase | H2O + L-Asparagine -> NH3 + L-Aspartate | cytosol_0 | 3.5.1.1, 3.5.1.38 | Aliivibrio_sp._A10_bc56__testmultiplegenomes.RAST.CDS.132 | -
L-Aspartic acid:oxygen oxidoreductase (deaminating) | H2O + O2 + L-Aspartate -> NH3 + H2O2 + Oxaloacetate | cytosol_0 | 1.4.3.16, 1.4.3.2 | Aliivibrio_sp._A10_bc56__testmultiplegenomes.RAST.CDS.564 | -
aspartate racemase | L-Aspartate <-> D-Aspartate | cytosol_0 | 5.1.1.13 | Aliivibrio_sp._A10_bc56__testmultiplegenomes.RAST.CDS.30 | -
L-Citrulline:L-aspartate ligase (AMP-forming) | ATP + L-Aspartate + Citrulline -> PPi + AMP + 2 H+ + L-Argininosuccinate | cytosol_0 | 6.3.4.5 | Aliivibrio_sp._A10_bc56__testmultiplegenomes.RAST.CDS.796 | -
2 Nomega L argininosuccinate arginine lyase fumarate forming | L-Argininosuccinate <-> L-Arginine + Fumarate | cytosol_0 | 4.3.2.1 | Aliivibrio_sp._A10_bc56__testmultiplegenomes.RAST.CDS.795 or Aliivibrio_sp._A10_bc56__testmultiplegenomes.RAST.CDS.1651 | -
L-Aspartate ammonia-lyase | L-Aspartate <-> NH3 + Fumarate | cytosol_0 | 3.5.1.38, 4.3.1.1 | Aliivibrio_sp._A10_bc56__testmultiplegenomes.RAST.CDS.847 | -
Carbon dioxide ammonia ligase ADP forming carbamate phosphorylating | H2O + 2 ATP + CO2 + NH3 -> 2 ADP + Phosphate + 3 H+ + Carbamoylphosphate | cytosol_0 | 6.3.4.16, 6.3.4.16- | Aliivibrio_sp._A10_bc56__testmultiplegenomes.RAST.CDS.547 | -